Acetyl-CoA biosynthesis in Acetobacter lovaniensis

Class: Metabolic intermediate biosynthesis. Proteins placed by automatic annotation (unreviewed entries).

Sub-pathway: acetyl-CoA from acetate
Step 1 of 2: acetate kinase (EC 2.7.2.1). Genes: ackA (HNR55_000037, A0A841QAQ0)
  acetate + ATP = acetyl phosphate + ADP [RHEA:11352]
